Organism: Sapientia aquatica. Proteins placed by automatic annotation (unreviewed entries).

Member: lipid IVA 3-deoxy-D-manno-octulosonic acid transferase (EC 2.4.99.12). Genes: E2I14_00675 (A0A4R5W4S4)
  lipid IVA (E. coli) + CMP-3-deoxy-beta-D-manno-octulosonate = alpha-Kdo-(2->6)-lipid IVA (E. coli) + CMP + H(+) [RHEA:28066]

Pathway: LPS core biosynthesis (bacterial outer membrane biogenesis) in Sapientia aquatica.
